Vitamins and Cofactor Biosynthesis in Corynebacterium frankenforstense DSM 45800 ST18
Subsystem of EMBL GEMs Corynebacterium frankenforstense DSM 45800 ST18, a genome-scale metabolic model of Corynebacterium frankenforstense DSM 45800 ST18. It holds 3 reactions and 3 genes.
The model file names no subsystems; reactions are grouped by the subsystem or pathway that their identifiers have in BiGG, VMH, KEGG or MetaCyc, so a group may be only a fragment of its pathway.

- CoA + H2O => 2 H+ + Pantetheine 4'-phosphate + Adenosine 3',5'-bisphosphate in the cytosol. Acyl Carrier Protein Synthase (EC 3.6.1.-), encoded by WP_083666756.1.
- 2-C-methyl-D-erythritol 2,4-cyclodiphosphate + H+ + Ferredoxin (reduced form 4:2) => 1-hydroxy-2-methyl-2-(E)-butenyl 4-diphosphate + H2O + Ferredoxin (oxidized form 4:2) in the cytosol. 2C-methyl-D-erythritol 2,4 cyclodiphosphate dehydratase, encoded by WP_075664088.1.
- D-4'-Phosphopantothenate + CTP + L-Cysteine => N-((R)-4-Phosphopantothenoyl)-L-cysteine + CDP + H+ + Phosphate in the cytosol. Phosphopantothenate-cysteine ligase (EC 6.3.2.5), encoded by WP_083666857.1.

Genes: WP_083666756.1, WP_075664088.1, WP_083666857.1